L-homocysteine biosynthesis in Penicillium italicum

Class: Amino-acid biosynthesis. Proteins placed by automatic annotation (unreviewed entries).

Sub-pathway: L-homocysteine from S-adenosyl-L-homocysteine
Step 1 of 1: adenosylhomocysteinase (EC 3.13.2.1). Genes: PITC_041470 (A0A0A2LFZ6)
  S-adenosyl-L-homocysteine + H2O = L-homocysteine + adenosine [RHEA:21708]
